Adenosylcobalamin biosynthesis in Sedimenticola selenatireducens

Class: Cofactor biosynthesis. Proteins placed by automatic annotation (unreviewed entries).

Sub-pathway: adenosylcobalamin from cob(II)yrinate a,c-diamide
Step 2 of 7: corrinoid adenosyltransferase (EC 2.5.1.17). Genes: FHP88_01585 (A0A558DP08)
  2 cob(II)yrinate a,c diamide + reduced [electron-transfer flavoprotein] + 2 ATP = 2 adenosylcob(III)yrinate a,c-diamide + 2 triphosphate + oxidized [electron-transfer flavoprotein] + 3 H(+) [RHEA:11528]
  2 cob(II)alamin + reduced [electron-transfer flavoprotein] + 2 ATP = 2 adenosylcob(III)alamin + 2 triphosphate + oxidized [electron-transfer flavoprotein] + 3 H(+) [RHEA:28671]
Step 2 of 7: corrinoid adenosyltransferase (EC 2.5.1.17). Genes: cobO (FHP88_17960, A0A557RWJ7)
  2 cob(II)alamin + reduced [electron-transfer flavoprotein] + 2 ATP = 2 adenosylcob(III)alamin + 2 triphosphate + oxidized [electron-transfer flavoprotein] + 3 H(+) [RHEA:28671]
  2 cob(II)yrinate a,c diamide + reduced [electron-transfer flavoprotein] + 2 ATP = 2 adenosylcob(III)yrinate a,c-diamide + 2 triphosphate + oxidized [electron-transfer flavoprotein] + 3 H(+) [RHEA:11528]
Step 5 of 7: adenosylcobinamide-phosphate guanylyltransferase (EC 2.7.7.62); adenosylcobinamide kinase (EC 2.7.1.156). Genes: cobU (FHP88_00095, A0A558E1J0)
  adenosylcob(III)inamide phosphate + GTP + H(+) = adenosylcob(III)inamide-GDP + diphosphate [RHEA:22712]
  adenosylcob(III)inamide + ATP = adenosylcob(III)inamide phosphate + ADP + H(+) [RHEA:15769]
  adenosylcob(III)inamide + GTP = adenosylcob(III)inamide phosphate + GDP + H(+) [RHEA:15765]
Step 7 of 7: adenosylcobinamide-GDP ribazoletransferase (EC 2.7.8.26). Genes: cobS (FHP88_00080, A0A557SNK4)
  alpha-ribazole 5'-phosphate + adenosylcob(III)inamide-GDP = adenosylcob(III)alamin 5'-phosphate + GMP + H(+) [RHEA:23560]
  alpha-ribazole + adenosylcob(III)inamide-GDP = adenosylcob(III)alamin + GMP + H(+) [RHEA:16049]

Sub-pathway: precorrin-2 from uroporphyrinogen III
Step 1 of 1: uroporphyrinogen-III C-methyltransferase (EC 2.1.1.107); precorrin-2 dehydrogenase (EC 1.3.1.76); sirohydrochlorin ferrochelatase (EC 4.99.1.4). Genes: cobA (FHP88_06895, A0A557SFV7)
  uroporphyrinogen III + 2 S-adenosyl-L-methionine = precorrin-2 + 2 S-adenosyl-L-homocysteine + H(+) [RHEA:32459]
  precorrin-2 + NAD(+) = sirohydrochlorin + NADH + 2 H(+) [RHEA:15613]
  siroheme + 2 H(+) = sirohydrochlorin + Fe(2+) [RHEA:24360]

Not placed at a step:
Other members. Genes: cobQ (FHP88_16690, A0A558DPY3)
